L-serine biosynthesis in Lanius ludovicianus

Class: Amino-acid biosynthesis. Proteins placed by automatic annotation (unreviewed entries).

Sub-pathway: L-serine from 3-phospho-D-glycerate
Step 3 of 3: phosphoserine phosphatase (EC 3.1.3.3). Genes: Psph (LANLUD_R07559, A0A7K5RMV9)
  O-phospho-D-serine + H2O = D-serine + phosphate [RHEA:24873]
  O-phospho-L-serine + H2O = L-serine + phosphate [RHEA:21208]
